Organism: Solanum lycopersicum
Source: MapMan bin assignment (MapMan store resource 539)

Component (1):
Solyc06g069230

Component MSH3 (1):
- LOC101248748 (DNA mismatch repair protein MSH3)

Component MSH6 (1):
LOC112941390

Component MSH7 (1):
Solyc07g018350

MapMan bin: DNA damage response > mismatch repair (MMR) > MSH2-x mismatch repair heterodimer components
Identifier: 14.7.1
Parent bin: DNA damage response > mismatch repair (MMR)
Child terms with annotated genes: DNA damage response > mismatch repair (MMR) > MSH2-x mismatch repair heterodimer components > component MSH2 (1); DNA damage response > mismatch repair (MMR) > MSH2-x mismatch repair heterodimer components > component MSH3 (1); DNA damage response > mismatch repair (MMR) > MSH2-x mismatch repair heterodimer components > component MSH6 (1); DNA damage response > mismatch repair (MMR) > MSH2-x mismatch repair heterodimer components > component MSH7 (1)
